A KEGG organism pathway
Organism: Corynebacterium axilliensis (Prokaryotes > Bacteria > Actinomycetota > Corynebacterium)
Genes are placed on KEGG's reference pathway by orthology. The organism may not use every step.
Only part of this genome's gene assignments is listed here.

[Reactions]
* Glycerone phosphate => D-Glyceraldehyde 3-phosphate. D-Glyceraldehyde 3-phosphate <=> Glycerone phosphate (R01015, EC 5.3.1.1). Catalysed by triosephosphate isomerase (TIM): tpiA (ACKFR8_02365).

This pathway is Inositol phosphate metabolism - Corynebacterium axilliensis.
KEGG pathway caxi00562
Class: Metabolism > Carbohydrate metabolism
